trehalose degradation V in Microchloropsis gaditana
Subsystem of 16bestgem Nannochloropsis gaditana, a genome-scale metabolic model of Microchloropsis gaditana. It holds 3 reactions and 11 genes.

1. glucokinase
   D-glucopyranose + ATP -> D-glucopyranose 6-phosphate + ADP + H+  (cytosol)
   Genes: (Naga_100119g19) or (Naga_100379g2) or (Naga_100170g2) or (Naga_100529g1) or (Naga_100082g23) or (Naga_100285g1)

2. phosphoglucomutase
   α-D-glucopyranose 1-phosphate <-> D-glucopyranose 6-phosphate  (cytosol)
   Genes: (Naga_100135g4) or (Naga_100150g10) or (Naga_100065g10) or (Naga_100162g9)

3. alpha,alpha-trehalose:phosphate alpha-D-glucosyltransferase
   α,α-trehalose + phosphate <-> α-D-glucopyranose + α-D-glucopyranose 1-phosphate  (cytosol)
   Genes: Naga_100326g4